Target: Tcn2
Organism: Rattus norvegicus (translated from human by orthology)
Evidence: text mining, prediction, high-throughput screens or automatic expansion of pathway diagrams; not curated as such by hand
Identifier: A0A8I5YCJ2

Text-mined or predicted regulation:
- Transcription factors without a cited paper, each regulates transcription of Tcn2: A0A8I5ZMQ8, Fos [PAZAR, DoRothEA confidence D]; Ets1, Tfap2a [RegNetwork, TRED, DoRothEA confidence D]; Maff [ENCODE-proximal]; Mitf [HOCOMOCO, JASPAR, PAZAR, DoRothEA confidence C]; Zfp318 [ReMap, DoRothEA confidence D]